A KEGG organism pathway
Organism: Fervidobacterium riparium (Prokaryotes > Bacteria > Thermotogota > Fervidobacterium)
The steps and any description are KEGG's general ones. This genome's genes are matched to them by orthology.

Reactions
  (Indol-3-yl)acetamide => Indole-3-acetate. (Indol-3-yl)acetamide + H2O <=> Indole-3-acetate + Ammonia (R03096, EC 3.5.1.4). Catalysed by amidase: IB67_01735.
  2-Oxoadipate => Glutaryl-CoA. 2-Oxoadipate + CoA + NAD+ <=> Glutaryl-CoA + CO2 + NADH + H+ (R01933, EC 1.2.1.-). Catalysed by dihydrolipoyl dehydrogenase: IB67_01990.
  Acetoacetyl-CoA => Acetyl-CoA. 2 Acetyl-CoA <=> CoA + Acetoacetyl-CoA (R00238, EC 2.3.1.9). Catalysed by acetyl-CoA C-acetyltransferase: IB67_04585.

The pathway described above: Tryptophan metabolism - Fervidobacterium riparium
KEGG pathway frr00380
Class: Metabolism > Amino acid metabolism
